MapMan bin: Cell division > cell cycle organisation > cell cycle control > regulatory protein (FBL17)
Species: Spirodela polyrhiza
Database: MapMan bin assignment (MapMan store resource 545)
Identifier: 13.2.1.6
Parent bin: Cell division > cell cycle organisation > cell cycle control

Genes assigned to this bin (1):
- spipo24g0018400
